Organism: Actinopolyspora saharensis. Proteins placed by automatic annotation (unreviewed entries).

Other members. Genes: pafA (SAMN04489718_0394, A0A1H0YDH9)

Pathway: protein pupylation (protein modification) in Actinopolyspora saharensis.
